Protein lipoylation via exogenous pathway in Winogradskyella sediminis

Class: Protein modification. Proteins placed by automatic annotation (unreviewed entries).

Sub-pathway: protein N(6)-(lipoyl)lysine from lipoate
Step 1 of 2: lipoate--protein ligase (EC 6.3.1.20). Genes: SAMN04489797_0144 (A0A1H1LYD6)
  L-lysyl-[lipoyl-carrier protein] + (R)-lipoate + ATP = N(6)-[(R)-lipoyl]-L-lysyl-[lipoyl-carrier protein] + AMP + diphosphate + H(+) [RHEA:49288]
